Traes_2BL_9CD6E043A targets (part 1 of 14)
Triticum aestivum, PlantRegMap

Genes with the motif in their promoter (17109):
Traes_1BL_79AAA4CC6, Traes_2DS_856751083, TRAES3BF046300180CFD_g, Traes_1DS_FAAF8AEB3, Traes_2DL_D02E6E48B, Traes_5DL_478B2784A, Traes_2DS_7953B370A, Traes_2BL_8BDCCE9F8, TRAES3BF077500010CFD_g, Traes_1BS_7C281FB50, Traes_3DL_8829F527F, Traes_4BS_979B49D1A, Traes_6AS_3641B9C871, Traes_4AS_F08668B5A, Traes_4BS_AB03F02E7, Traes_1AS_675F5F1DC, Traes_4AS_11B397C14, Traes_7AL_7CC969251, Traes_5BL_C658A2FE7, TRAES3BF003100080CFD_g, Traes_7BS_BF392E4AF, Traes_5BS_BF3C2FF6B, Traes_6DL_2FAFF5EBD, Traes_5BL_1D099E868, Traes_2AL_9DC58DF84,
TRAES3BF024100130CFD_g, Traes_5AL_AB801600B, Traes_2BL_752DE4924, Traes_5BL_1FA8B5075, Traes_4DL_6647E014F, Traes_2DS_476DD6E63, Traes_2AL_D9A8CB632, Traes_2AL_AF8579235, TRAES3BF035400040CFD_g, Traes_6AL_873153BA3, Traes_2BL_23C3B6BB7, Traes_4BL_103767BF6, Traes_6BS_107E13F41, Traes_4AS_794263F92, TRAES3BF110600010CFD_g, TRAES3BF036000010CFD_g, Traes_2BL_B2812711A, Traes_4AS_FBBB407B9, Traes_6DL_4CD7E2BBE, Traes_2BL_428BF7743, Traes_1DL_52F745D76, Traes_5AS_62CC650D3, TRAES3BF006700050CFD_g, Traes_5AS_7394863FC, TRAES3BF168400210CFD_g,
TRAES3BF003100090CFD_g, Traes_5AL_C59F6D7BC, Traes_4DL_4F62D792B, Traes_7BL_C1D31B013, Traes_5BL_6547D2C32, Traes_5DL_588F3F28C, Traes_3AL_DD9C68EE7, TRAES3BF037800010CFD_g, Traes_6DL_B84C51AE6, Traes_4AL_E95E68A9C, TRAES3BF032700160CFD_g, Traes_5DL_DCA3277AC, Traes_7DS_6A2A4E8EB, TRAES3BF060000130CFD_g, Traes_6DL_C957FA95D, Traes_1AS_20FF2F450, Traes_6DL_8348C51D7, Traes_4BL_2C839830E, TRAES3BF079000020CFD_g, Traes_2BS_225093E70, TRAES3BF019000140CFD_g, Traes_7BL_096916DC5, Traes_6DS_A4EB5D089, Traes_7BL_B61D58FE4, TRAES3BF030900020CFD_g,
Traes_2AL_D6D12A561, TRAES3BF042000030CFD_g, Traes_4DS_EFE0451D7, Traes_2AL_1DC03057C, Traes_7DS_342F25C32, Traes_4BS_0307B74B2, Traes_2AL_CF5B0260E, Traes_5BS_2DB94D0A6, Traes_4AS_3255E67D0, Traes_5BS_CC7406DFA, TRAES3BF052000020CFD_g, Traes_7BS_CCA195724, TRAES3BF082500010CFD_g, Traes_4DL_7A1A968EF, Traes_1BS_97E315E6A, Traes_5BL_A581DF1D2, TRAES3BF077700050CFD_g, TRAES3BF048900010CFD_g, Traes_5AL_6FDB440FB, TRAES3BF067800150CFD_g, TRAES3BF105300040CFD_g, Traes_4DL_3B0C35205, TRAES3BF128300010CFD_g, Traes_5BL_44269969B, Traes_2BL_E96264564,
Traes_2BL_6D7E8D09A, TRAES3BF045500030CFD_g, Traes_7AS_012456226, Traes_4AL_0101FE8EB, Traes_5BL_34BDE8B20, TRAES3BF052300040CFD_g, TRAES3BF080700060CFD_g, Traes_7AS_808877026, Traes_6DS_0515A0974, EPlTAEG00000008523, Traes_5DS_BA8613E74, Traes_7AL_AEFB16587, Traes_5BL_F91558953, Traes_4DS_C08427091, Traes_5DL_6003530B1, Traes_7AS_EAB27E725, Traes_6BL_39C1D2EBF, Traes_5DL_BD1C8E19E, Traes_7DL_133ACC890, Traes_1AL_9C46DE741, Traes_4BL_29D8171E0, Traes_2DL_828315764, Traes_5DS_732F1291A, Traes_1AL_034B63223, Traes_4AL_017BD682A,
Traes_5AL_36B2C91D6, TRAES3BF073700100CFD_g, Traes_6DL_2A69F7528, Traes_4DL_D0E3F7A84, Traes_2DL_1AE2A05E8, Traes_4AL_A9363794F, Traes_4DS_F2C36025E, TRAES3BF114600210CFD_g, Traes_2BL_783108144, TRAES3BF026100030CFD_g, TRAES3BF104500020CFD_g, Traes_6AL_057F5B8EA, Traes_1BS_2CE0B94B3, TRAES3BF058900020CFD_g, TRAES3BF122000020CFD_g, Traes_2AL_E2F5A6BD2, Traes_6AS_2FB24B03E, Traes_5BL_6F5717D80, TRAES3BF037100020CFD_g, Traes_2AS_83019C050, Traes_3B_14D68008C, Traes_7AL_A6D712A88, Traes_5BL_078A5DC9C1, Traes_4AS_74EE1FD0E, Traes_2DL_3C51B3AAE,
Traes_3AL_8C940812D, Traes_2BL_7E87B8320, Traes_7DL_CD850CEF4, Traes_7BS_C7C3013C9, Traes_6AL_6CCEADD76, Traes_3AS_6B6E98D66, Traes_4AL_BE200647B, Traes_5AL_394CDB9BC, TRAES3BF091800050CFD_g, Traes_7AS_53D56950A, Traes_5DL_ECC866A4B, Traes_6AS_6FE528AD1, Traes_5BL_DF8EC4A24, TRAES3BF058100160CFD_g, TRAES3BF056900060CFD_g, TRAES3BF177200010CFD_TG, Traes_1AL_4A566CB1C, Traes_4BS_13566D854, Traes_7DL_37135CE6E, TRAES3BF270500120CFD_g, Traes_5BL_BCBE66F1D, Traes_7BS_41FECF667, Traes_1DS_AAEBFA9CC, Traes_7BL_9DB6525AE, Traes_5BS_9E62F6722,
Traes_6AS_E8AEEB7F7, Traes_5DS_3D05CCD96, Traes_1DS_BF178847F, TRAES3BF024300270CFD_g, Traes_4AS_7A955D191, TRAES3BF066900090CFD_g, Traes_2BS_94F8EF65A, Traes_6DL_6D8C330BB, Traes_7BL_E909411A1, Traes_1DL_7C23E321A, TRAES3BF268900070CFD_g, Traes_7DL_442A5707A, Traes_7BS_0F37C0EB6, Traes_7AS_67A4BA135, Traes_4DL_874B7B04D, Traes_5BL_C6D32C625, Traes_1AS_1A2A6C4FB, TRAES3BF151800020CFD_g, Traes_6BL_D3351F016, Traes_4AL_78E86F065, Traes_4BL_04D09F91E, Traes_2AS_F89245F63, Traes_2AS_20AD90CA61, Traes_7DL_8AA2E26EC, Traes_6AS_C58C9C16F,
TRAES3BF009500060CFD_g, Traes_2BL_984787AC0, Traes_2BS_9C5982D89, Traes_2BL_22F5E46DC1, TRAES3BF117100110CFD_g, EPlTAEG00000008348, Traes_1BS_1513A857E, Traes_1BS_467F4B4C8, Traes_5BS_829792FF6, Traes_2AL_09A85C194, Traes_2DL_A36ECC56C, Traes_2BL_1D4409288, TRAES3BF092500060CFD_g, Traes_4BL_596FE9C04, TRAES3BF115300020CFD_g, Traes_4AS_6875248F8, Traes_2DL_88F4BBAB0, Traes_3DS_8B5475ACE, Traes_6DL_EF8468B44, Traes_2AS_06C8A967F, Traes_3DL_45CBC5C06, Traes_2AL_D3B2C21A7, Traes_1AL_5CBC378D9, Traes_4AL_00E0A8E92, Traes_5DL_3C48E8747,
Traes_2AS_8E399F637, Traes_2AL_69A27C408, Traes_3AS_5CC32EF86, Traes_2AS_FD2772F5D, Traes_4DL_7BD111225, Traes_7AL_B4081DB55, Traes_6AS_3AFC735F7, Traes_2DL_D6FE35F38, Traes_3B_2A8E37B4D, TRAES3BF062700010CFD_g, Traes_2AL_73A023365, Traes_2BS_CD4852A93, Traes_6DS_93F72DE87, Traes_2AL_52D3F9AF41, TRAES3BF116200490CFD_g, TRAES3BF014900010CFD_g, Traes_4BS_80D83061B, Traes_5BS_5775CC444, Traes_2DL_8990D79A0, TRAES3BF082800180CFD_g, TRAES3BF022000010CFD_g, Traes_5DL_BBD507BB8, Traes_6DL_597235554, Traes_7DL_D43F93F9E, Traes_5DL_27E86A902,
Traes_7BL_F5BD2E464, TRAES3BF044100020CFD_TG, EPlTAEG00000004311, Traes_6AS_61778A4EB, EPlTAEG00000007533, Traes_1AL_A49BE4BBE, Traes_5DL_A407C0EA0, Traes_2AS_6696D43C0, Traes_5DL_81A2647C1, Traes_2AL_E075D5609, Traes_7DL_E03C280A4, Traes_4BL_2C38E2846, Traes_3DL_DB2EC12F7, TRAES3BF065000010CFD_g, Traes_4DL_3FBD1B99B, TRAES3BF035200200CFD_g, Traes_4BL_DA1CE6B1A, Traes_7DL_D87EE523A, TRAES3BF128500190CFD_g, Traes_6DL_A81DB821C, Traes_5BS_F389AB55C, Traes_4BS_68EB4B5DA, TRAES3BF046300080CFD_g, Traes_5AL_0789F423D, Traes_2DS_60B3ED434,
TRAES3BF035000160CFD_g, Traes_1BS_2C06A7DD9, Traes_5DL_83E9D76B3, Traes_6BL_A169A3ECB, Traes_5BL_4AACBDDAA, TRAES3BF056800060CFD_g, TRAES3BF040500070CFD_g, Traes_6BL_BE1824E98, Traes_4BS_B38C92CDF, Traes_2BL_068034A6D, Traes_7DL_B0FC8A744, Traes_5DL_83C7AB50A, EPlTAEG00000002757, Traes_2AL_B0BFE9579, Traes_4AL_74A0F59A6, Traes_5DL_131CA40DA, Traes_5DL_D893E1D80, TRAES3BF056700010CFD_g, Traes_4BS_76F773B8A, Traes_1DS_5A6BC0BDE, TRAES3BF006700010CFD_g, TRAES3BF042500040CFD_g, Traes_3AL_67ECA2932, Traes_1BL_7C037D478, TRAES3BF120700010CFD_g,
Traes_6AS_0E1CF2A88, Traes_5BS_8351EFCCA, Traes_6AS_E71EAAD88, Traes_6BL_B61FD2C2F, Traes_6AS_4B3A82000, Traes_7AS_1C3E590B9, Traes_2BS_C41E04839, Traes_4DS_FE97492F2, EPlTAEG00000006383, TRAES3BF069100020CFD_g, TRAES3BF118300060CFD_g, TRAES3BF080300010CFD_g, TRAES3BF110300050CFD_g, TRAES3BF046300100CFD_g, Traes_4AL_67A4C9616, Traes_4BL_7D2409065, Traes_4BS_E789C70CC, Traes_6DS_9DD64BD48, TRAES3BF039400010CFD_g, TRAES3BF092600050CFD_g, TRAES3BF090700010CFD_g, Traes_5DL_1CE73253F, Traes_4BS_C839FA27A, Traes_6AL_885470F9B, Traes_2BL_68FA6A088,
TRAES3BF072400080CFD_g, Traes_1AL_B15921488, Traes_4AS_707D51357, Traes_1BL_83161EB68, Traes_7DL_7CB3A1900, Traes_1DL_E74A51BAE, Traes_2AL_73C159267, Traes_1BL_990903B46, Traes_2DL_CE7051D49, EPlTAEG00000004444, Traes_2DL_8A7982964, TRAES3BF026400070CFD_g, Traes_2BS_28EB7EB86, TRAES3BF049800180CFD_g, Traes_1BL_4CAB28F5F, Traes_1AS_B60A6FBE1, TRAES3BF271800030CFD_g, TRAES3BF097400040CFD_g, Traes_2AL_68A825535, Traes_4DL_76D2C74E7, Traes_2AS_907F630DB, TRAES3BF044200080CFD_g, Traes_5DL_4A78B3650, Traes_5BS_997E833241, TRAES3BF050100010CFD_g,
Traes_1DS_DACA643E5, Traes_1AL_169CE67D8, Traes_5DL_8D37352C9, TRAES3BF041000130CFD_g, Traes_7DL_48E0ED261, Traes_5DL_BBE1FF420, Traes_2AL_94400CB98, TRAES3BF099600050CFD_g, TRAES3BF026800010CFD_g, Traes_5DL_014B8CF53, Traes_3DL_4265DA60A, Traes_6BL_0C13DC137, Traes_1AL_CF3021408, Traes_2BL_C84DD0419, Traes_4BL_1308F76BA, Traes_5DL_9567C90D1, TRAES3BF065400180CFD_g, Traes_4BL_606BED645, Traes_3AL_E48D96E6C, Traes_7BS_44F8620BA, Traes_2DL_0A4B2ED37, Traes_2DS_32D9480D5, TRAES3BF186700010CFD_g, Traes_1BL_23CEEF599, Traes_5BL_C872F2275,
TRAES3BF035300060CFD_g, Traes_3DS_0A0650113, Traes_1DL_993E148C6, TRAES3BF060600120CFD_g, Traes_6DS_4CE89EE07, Traes_2BL_E43516280, Traes_2BL_26CA9BD3B, Traes_7AL_6ED296411, Traes_7DL_0F8CC5C5A, Traes_2BS_BA8C488C3, Traes_5BL_AFDA80E42, Traes_5BL_4435914D0, Traes_1DS_C76164214, Traes_1AL_D5664FB85, Traes_7BS_538EB53A31, EPlTAEG00000007613, Traes_4BS_78BF31566, TRAES3BF033900090CFD_g, EPlTAEG00000003544, Traes_6AS_9E0AC7844, Traes_4BS_E367B8791, Traes_2DL_335763656, Traes_4BS_FD8E59B22, Traes_7BS_DE3B9C449, Traes_1BL_42C7AFE7A,
Traes_1BL_C6A274AFE, Traes_1DS_AE6EE28FE, Traes_7DL_99CBA4440, Traes_4AS_51E722CF4, Traes_2DS_B0068A919, TRAES3BF042800050CFD_g, Traes_1DS_9256376AB, EPlTAEG00000002356, Traes_2BS_65C9C0F08, Traes_4DS_BAC9ECFD3, Traes_2DL_336B68FA9, Traes_5DS_94406E43B, Traes_4AL_DEBD59C0C, TRAES3BF002700030CFD_g, Traes_3AL_2257408CA, Traes_6AS_94B61ADF8, Traes_1AL_1A7B215EC, Traes_3B_3B211BADC, Traes_4BS_AE037BE90, Traes_4BL_7F6FBA917, Traes_1BL_8C5C5E45A, Traes_5BL_0FD7BC6D5, Traes_1DL_51BC0C0AC, TRAES3BF053100020CFD_g, Traes_4AS_6C3B8858F,
TRAES3BF104000030CFD_g, Traes_6AL_E0594BF4C, Traes_2BS_EF4BF9ADA, Traes_7AS_9AADF9399, Traes_1DS_9A23AB156, Traes_2BS_2619205C7, Traes_2BS_539B0CDFE, Traes_4DL_21604FA6D, Traes_1BL_22C91FBBA, Traes_2AL_163D42961, TRAES3BF020500020CFD_g, Traes_5DL_2CF55DD05, Traes_2BS_E69184F76, TRAES3BF089000130CFD_g, TRAES3BF072600070CFD_g, Traes_5BL_4FE938B74, Traes_4DL_9BD4A9542, Traes_2DL_293CF0119, Traes_2DL_DC7D17FA4, Traes_5BL_B62294C771, Traes_7BS_F3B39F1B8, Traes_5BL_A667C3D92, Traes_2AL_A38A2E415, TRAES3BF041600010CFD_g, Traes_7DS_31EAB3659,
Traes_5BL_6149ECB2E, Traes_7AL_14A2B5C82, Traes_1AS_3451447E0, Traes_2BL_0F18ED637, Traes_5BL_50F3C4E53, Traes_2AL_6210FA093, Traes_5BL_9BA86B4B6, Traes_2DS_0A4ECBCC5, EPlTAEG00000008709, Traes_5DL_F9E3737FC1, Traes_6AL_E970EFE60, TRAES3BF083000080CFD_g, Traes_5BL_9BE35DEC71, Traes_4BL_39BDB67AA, TRAES3BF093700090CFD_g, Traes_5DL_DF70D5986, Traes_5BS_79E68AE70, Traes_3DL_E97B0A00E, Traes_5DS_2B0D2D352, Traes_2DS_9BCFF2B80, Traes_5DL_7411F3341, Traes_1AL_549195044, Traes_4AL_0003F8931, Traes_4AS_6F141F5E6, Traes_1DS_70CF1EFF9,
Traes_2BL_DA9B9D20B1, Traes_2DL_6CEAC9153, Traes_5DL_A8D6AD482, Traes_7AL_7F9BCAA1B, Traes_2DL_B974A912B, Traes_5DS_90FB4288A, Traes_5DL_878717E66, Traes_2BS_DD0D9084C, EPlTAEG00000000031, Traes_1AL_7949994C7, Traes_2BL_F5AE2E5B5, Traes_4DL_7C06D6CD6, Traes_7AS_71541512F, Traes_2DS_60B3ED4342, Traes_4AL_04472899E, TRAES3BF017100040CFD_g, Traes_6AL_9437F730F, Traes_4AL_F4D19AB9B, Traes_6BL_CE57C013E, Traes_2BS_2410051E8, Traes_6AS_448C7608C, Traes_7DS_2DD0E8C3D1, Traes_5BL_E842A7F9E, Traes_4AS_EAC80458F, EPlTAEG00000001565,
TRAES3BF011400010CFD_g, Traes_4BL_C5C94B24F, Traes_5BL_3BBEA081F, Traes_1DL_DC879CDBC, TRAES3BF002300010CFD_g, Traes_2DS_D8F139C21, Traes_5BS_D0C6E034C, Traes_6AL_5A3E5FBBD, Traes_2AL_B25331E87, Traes_4AL_C5DDAC081, Traes_6AS_C79E58954, Traes_4AS_49E073414, Traes_1DS_5FF8D9E2D, Traes_6DS_F94515540, Traes_1AL_308EC1EFD, Traes_7BL_9A74957CA, Traes_1DL_E732B4AE4, Traes_7DL_C4F9E6AC0, Traes_5AS_FA30F12DE, TRAES3BF015500050CFD_g, Traes_7BL_9F77C05C7, Traes_5DL_6AD14F6EF, TRAES3BF012100030CFD_g, TRAES3BF060000040CFD_g, Traes_7DL_552C7437F,
Traes_3DL_DBDDA145D, Traes_6DS_26C5A0A44, Traes_2BL_75FBE2E45, Traes_6AS_8C9DF7D23, Traes_5DL_D576C01A1, Traes_5DL_A12BC4EDE, TRAES3BF075400030CFD_g, Traes_1BL_FC9523A8E, Traes_4BS_AEEA8250C, Traes_4DS_1860220B9, Traes_5BL_18A639AE9, Traes_1DL_B70F2C775, Traes_5DL_931B583F0, Traes_4BL_8F005532B, Traes_2BL_B27446C50, Traes_4BS_EB3B0AF3D, Traes_4BL_BBD458691, Traes_3AL_A2AABF131, TRAES3BF113600040CFD_g, Traes_6DL_6F7AB41471, TRAES3BF024300250CFD_g, Traes_6BL_DBB55C8E1, TRAES3BF018900060CFD_g, Traes_4DL_9C377A97B, Traes_1BS_16602BCEC,
Traes_7AL_AA81EE544, Traes_4BS_B58193247, Traes_3DL_CCCAF26BC, TRAES3BF050200060CFD_g, Traes_5BL_41B61C58F1, Traes_2AS_280CEC75B, Traes_2DL_8CEB98016, TRAES3BF028700110CFD_g, Traes_5BL_AED694385, Traes_5DL_AD7E6D267, Traes_5BL_CBFAD4B59, Traes_7DL_69E2EA435, TRAES3BF032000110CFD_g, TRAES3BF082100150CFD_g, TRAES3BF052000050CFD_g, Traes_6AS_2AA7024FD, Traes_2AS_1002418B1, Traes_1BL_FC488FEB4, Traes_2DL_51458586B1, TRAES3BF011100050CFD_g, Traes_4DS_28F28A456, Traes_1DS_C7BAF19D3, Traes_4DL_1ABB45856, Traes_4AL_84E91F1EC, Traes_4DS_EB9E1BBBB,
TRAES3BF108600010CFD_g, Traes_7DS_BDA15D46D, Traes_2DS_47A2B4BD4, Traes_5BL_82E45824C, TRAES3BF045900050CFD_g, Traes_2BL_38F4078EC, Traes_2BS_8281050F11, Traes_5BL_D08E8FE651, Traes_4DS_17FF5683F, TRAES3BF067800170CFD_g, Traes_4BL_470D88AD3, Traes_5BL_BCA2527DF, Traes_1BS_31B78BEC3, Traes_4BL_66DCC5ECB, Traes_1BS_48138E80F1, Traes_6AS_06AD3375F, TRAES3BF061400080CFD_g, Traes_7DS_2F9087BB9, Traes_2AL_37969DF92, Traes_5AS_34C5341E4, Traes_6DL_F1BE6CD84, TRAES3BF178900020CFD_g, Traes_2BL_B8DF5016B, Traes_2AS_20F7B312E, TRAES3BF097900010CFD_g,
Traes_6DS_2AA316581, Traes_6AL_DB580C326, Traes_5BL_7F0FD1538, Traes_3B_AACA397F7, Traes_4AS_8407C90D81, Traes_6AL_722BBACA3, Traes_1AL_40D1E0954, Traes_6DL_2A99B8CDC, Traes_7AL_353A69D0F, Traes_5DL_0101CDD68, Traes_2DS_47613321D, Traes_5DS_5A80EF96E, EPlTAEG00000006462, Traes_6AL_471D0064F, Traes_4BL_1EA30BBD8, Traes_6BS_8623F45E9, Traes_6AL_188BA83C8, Traes_1DS_35B7AED4C, Traes_2AL_CCB90DCFE, TRAES3BF036800180CFD_g, Traes_6AS_4A7414EA9, Traes_5BL_090F69E0C, Traes_5DL_19BCC303F, TRAES3BF104600030CFD_g, Traes_4BS_F38624284,
Traes_5DS_BB388ED7C, Traes_7BS_6BBC62037, Traes_1AS_ECBA655E1, Traes_5BS_D7E061658, TRAES3BF080500090CFD_g, Traes_4BL_E45D5B44C, Traes_2AS_2980E0300, Traes_2DS_287595BBF, Traes_6AS_06129A27E, Traes_1BL_33D479058, Traes_2BL_F49E62B6E, Traes_2DL_8DA28CEB2, Traes_1DS_21CA6101F, Traes_7AS_48675B071, Traes_4AL_CA2EC7BFF1, EPlTAEG00000008781, TRAES3BF080100030CFD_g, Traes_4DL_7564D43A9, Traes_4BS_CE839571B, Traes_1AL_C759F3DB6, Traes_6DL_3B2EE54E4, Traes_4DL_B44A73782, Traes_4BL_86941BB78, TRAES3BF044200250CFD_g, Traes_5BL_7A5C5CCCB,
Traes_5DS_A6AE32DCD, TRAES3BF075200020CFD_g, Traes_5BL_7DAFA4804, TRAES3BF114300130CFD_g, TRAES3BF035300050CFD_g, Traes_5DL_146510FC6, Traes_2AL_F4032DD1E2, Traes_2AL_8EB9C1313, Traes_5BL_43C3BDED2, Traes_1AL_04952E149, TRAES3BF279600060CFD_g, Traes_2AS_DFD99D0BC, TRAES3BF280400010CFD_g, Traes_1DS_613C3F516, Traes_3AL_A25408145, Traes_5BL_C10835A41, Traes_1BL_2499113E7, Traes_1BL_07C296E67, TRAES3BF073600090CFD_g, Traes_1BS_4AAE1B57A, Traes_7AL_5A75D1F34, TRAES3BF026200050CFD_g, EPlTAEG00000002805, Traes_4DL_A627F78F3, Traes_2DS_66348DD08,
TRAES3BF036000280CFD_g, Traes_5AS_9F681D8F1, TRAES3BF091200090CFD_g, Traes_7DL_AEA659034, Traes_5DL_5793710EC, Traes_7DL_6B3257C57, Traes_4DL_89B80245B, Traes_1DS_EFDF9CB72, Traes_6AS_3BB0C3778, Traes_2AL_B4C264AB8, Traes_2DL_BDCEF4AC9, Traes_5AL_E1414913C, Traes_2AL_503F55E56, Traes_4BL_1B824E6A2, Traes_4DS_04CF08BD6, TRAES3BF009500020CFD_g, Traes_1AS_92E04BC2B, Traes_1AS_208059FEB, TRAES3BF094400050CFD_g, Traes_1AS_44E58745C, Traes_2BL_1A87D8FE3, Traes_4BS_ACFFEDC35, Traes_5AL_C06F25761, EPlTAEG00000007526, Traes_2BL_E25CAC0B3,
Traes_2BL_76BE4AAF8, Traes_4DL_3E14ABEFD, Traes_6DS_65C9FD79A, Traes_1AL_BC3F05396, Traes_4AS_7C2F7C4F6, TRAES3BF037200010CFD_g, TRAES3BF272600020CFD_g, Traes_2BS_C694B868F, Traes_2BL_B595D3ADC, Traes_2AL_F68D162A8, Traes_1DL_325871241, Traes_5BS_B691C6114, Traes_3DL_8D3DB9949, Traes_4AL_B0B1A06D3, Traes_1BL_9B5FE2F9C, Traes_6DS_F25440411, TRAES3BF113100010CFD_NCG, Traes_2AL_D63C93E61, Traes_5BL_E065DEAB6, TRAES3BF105800030CFD_g, Traes_5AL_A1C6F9E51, Traes_1BL_30A8D14FE, Traes_2DL_E301DD433, Traes_5BL_4E60DC151, Traes_2BS_FF05B246E,
Traes_6DL_E7AB8D99E, Traes_1AL_6649489FF, Traes_4BL_D592DBAAF, Traes_4DS_CA2D872D6, Traes_7DS_45E7ED0D0, TRAES3BF067200020CFD_g, Traes_2BS_4C405B620, Traes_5DL_F17F78F73, TRAES3BF102200030CFD_g, Traes_1BL_8F261F085, Traes_6AS_C41764736, Traes_2DS_EBBA04F2E, Traes_7AL_94E986FD4, Traes_4DS_5C387430C, Traes_3DS_8D2A92EF2, Traes_2BL_563FEFA6B, Traes_1AL_287433591, Traes_2DS_2BD836C0A, Traes_5DL_8BCE30A51, TRAES3BF273300040CFD_g, Traes_4AL_3C1D2E181, TRAES3BF037900080CFD_g, EPlTAEG00000007120, Traes_4DL_EF568CD25, TRAES3BF012200020CFD_g,
Traes_2BS_34536E892, Traes_4BS_0CBFE3380, Traes_2BL_CA7E1239C, Traes_6DS_C39051FF6, Traes_7DL_BEAFB90B6, Traes_6DL_714C5FC00, TRAES3BF072400130CFD_g, TRAES3BF016000040CFD_g, Traes_4AL_B90EB7EDB, Traes_2DL_B959053A5, Traes_4AL_B6154ED13, Traes_3AL_50575ADC9, Traes_2BL_FA664B7C6, Traes_7BS_1542EA53A, Traes_4BL_8A8D56D7B, Traes_7AL_52F3AE87C, TRAES3BF076900070CFD_g, Traes_2AL_756078246, Traes_1AL_2F2E5017B, Traes_7AL_6BEC325FA, Traes_6DS_02839BCD3, Traes_2DL_187F80D20, Traes_6BL_E21C6FFC3, EPlTAEG00000008511, Traes_2DS_93A843927,
Traes_2DL_CED2097FF, Traes_6AS_3D002A9AF, Traes_1BS_F01BB2CE3, Traes_5DL_E84F45C38, Traes_4AS_49B7C03AA, Traes_4BL_E6B9520A3, Traes_5BL_DBB9A8546, Traes_2DS_B9822ABEC, Traes_5AL_FB8A3A1BB, Traes_6AL_391580249, Traes_2BL_F983B0F55, Traes_3AL_59A3D474C, Traes_4AS_0AFA864E8, EPlTAEG00000001368, Traes_4DL_712DDEBB8, Traes_1DS_7CE0DF4B4, Traes_1DS_B29100811, TRAES3BF068700030CFD_g, TRAES3BF159100010CFD_g, Traes_3AS_F60393412, Traes_5DL_ED19AA81E, Traes_6DL_FDF34AF3E, Traes_5BL_F8A34CF5A, Traes_2AL_96AB5315A, Traes_6DS_93C7DA226,
Traes_2DL_2388C10E4, Traes_2AL_F5E021100, Traes_2DS_7A7CEA0F6, Traes_2AS_9DE16F020, Traes_6DL_E8A06D3F7, Traes_7AS_C8CA20C04, Traes_5BL_A8CB3ACF6, Traes_4AL_DA2AA7FCF, Traes_1DS_191B8A0B8, TRAES3BF093200090CFD_g, TRAES3BF086600050CFD_g, Traes_5DS_F7C4C2EC0, Traes_4DL_5996F830E, Traes_2AL_E513B22A7, Traes_2DS_2132DCCCC, Traes_4AS_7427141BD, Traes_7BS_15AB52448, Traes_2AL_89AA49A58, Traes_5BL_2EB1160BA, Traes_2DL_3B1A572DD, EPlTAEG00000002766, Traes_4AL_3F040B2CC, Traes_7AL_FAE816A85, Traes_2BS_669081DD3, Traes_1DL_979108604,
TRAES3BF043100020CFD_g, Traes_6DL_8E875620A, Traes_6AS_399A3276A, Traes_7AL_84B546CFC1, Traes_5DL_7F872A678, Traes_4AL_FF208A87A, Traes_6AS_0ED73A4BB, Traes_7DL_8F57CDC81, Traes_2DL_599602395, Traes_5AS_586CEE852, Traes_1AL_CD486E87A, Traes_5BL_621EC49171, Traes_1DL_849DCF7F1, Traes_4BS_46D141614, TRAES3BF072500100CFD_g, Traes_5BL_56B9E776F, Traes_6BL_DBB55C8E11, Traes_6DL_3AE251888, Traes_6DS_B25465C97, Traes_4AL_F18648C49, Traes_5BS_321AF7B69, Traes_7BL_EDD146B23, Traes_3DL_9933BC535, Traes_1DS_0898FA765, Traes_4BL_D0B7B175D,
Traes_6DS_C3091355F, Traes_5AL_A15FC5273, Traes_7DL_45EB0785F, Traes_1AS_6896175FE, Traes_4AL_83F6BBE38, Traes_4DL_A87BBFD01, Traes_2DL_70BCF7E69, Traes_5DL_1F5A3B117, Traes_6DS_A68DC61AF, Traes_4BL_5B5EE6B33, Traes_7DS_88A1B6762, Traes_1DL_772D1D7DF, TRAES3BF002300120CFD_g, Traes_7DS_AF0B73B2C, Traes_2AL_77F3E5201, TRAES3BF168400290CFD_g, Traes_4BS_1F5F988C7, Traes_5DL_AEF2C5DF9, Traes_6DS_8CB5C0B1E, TRAES3BF016800030CFD_g, Traes_4BS_9D357D2E0, Traes_2AS_6EA874806, Traes_4BS_4F642AF82, Traes_2BS_A91EC6F56, Traes_4DL_CD9F2C6A5,
Traes_5DL_2196AFF0C, Traes_5DL_643C4524A, Traes_5DS_16F2A41E2, TRAES3BF091600060CFD_g, Traes_2AL_06B32DF4B, Traes_6AS_DCB0B1349, Traes_3DL_5667DA734, TRAES3BF275000040CFD_g, Traes_7DL_7D5DBCCA0, TRAES3BF010400500CFD_g, Traes_4DS_AF4723B66, Traes_3B_96F7540DD1, Traes_2DS_964CC3D8C, Traes_6AL_31CD627F7, Traes_5AL_156B388C2, Traes_2BS_BD5C477FF, TRAES3BF104400120CFD_g, Traes_6AL_F409C488B, Traes_2DS_FC7DF056B, Traes_1BL_5059FD5F8, Traes_4AL_DB0BF4E3F, TRAES3BF024700080CFD_g, TRAES3BF027700240CFD_g, Traes_1BS_62C3FC3C7, Traes_6DL_F48057867,
Traes_4AL_861E8DBD8, Traes_2BL_E475B6AE6, TRAES3BF007900010CFD_g, Traes_1AS_CB0026A47, Traes_4BS_9940A14C1, Traes_5BL_E306D3A271, Traes_1AL_B3EAA8FF7, Traes_2BL_6A6D40B90, Traes_7DL_D54D54535, Traes_2BL_02C88DA86, TRAES3BF115000150CFD_g, Traes_3DS_EC8A3755C, EPlTAEG00000002208, Traes_2BS_6C1E65A63, Traes_4DL_A88DF6323, TRAES3BF025800020CFD_g, Traes_4AL_D168FBA58, Traes_4DL_07C7ADEDF, Traes_7DL_FDEF084C3, Traes_5DL_BB36B8DC3, Traes_2DS_C6B631387, Traes_4BL_8F74B076C, Traes_4DL_AE66C66AD, Traes_6AS_B24138E62, Traes_2AS_5BE6FB939,
TRAES3BF021600200CFD_g, Traes_4AL_4576D39A6, Traes_1BS_C7BDD1AD1, TRAES3BF060400050CFD_g, Traes_4DS_6E967C582, Traes_7DL_BF855D6F9, EPlTAEG00000008734, Traes_5DS_6E33F5034, Traes_2BS_1E887CFE5, Traes_5DS_4A3E02637, Traes_2DL_44D44B42B, Traes_4AL_E5490C0D0, TRAES3BF015600050CFD_g, Traes_6BL_E8C3668AF, Traes_5DL_ACAAADA59, TRAES3BF044200260CFD_g, Traes_3B_DC983057B, TRAES3BF114800040CFD_g, Traes_5BL_BF74C88F7, Traes_2AS_EB2E69B43, Traes_2AS_C169C7717, TRAES3BF053500160CFD_g, Traes_2AS_E1DF28C11, Traes_2BL_E94651AAE, Traes_5AL_CFBF2CACE,
Traes_5DL_AE17C598A, Traes_7BL_A6732AAAA, Traes_5BS_BD4C91D5B, Traes_4DS_F99411F43, TRAES3BF077600130CFD_g, Traes_5BL_A1589C4D7, Traes_1BL_D17D2642E1, Traes_2DL_04A52849C, TRAES3BF094100010CFD_g, TRAES3BF026500170CFD_g, Traes_2BS_778FD15DC, Traes_2BL_04B11B637, Traes_2DL_3209AE71C, TRAES3BF268000100CFD_g, Traes_2BS_CD2BF6897, Traes_3AS_51B04A5B3, Traes_3DL_40F4B821B, Traes_5DS_37297972C, Traes_2AL_B1A035DA8, Traes_5BS_499724C0C, Traes_7DL_9EAAF42DC, Traes_5BL_8112F0DD3, TRAES3BF168400320CFD_g, TRAES3BF052700190CFD_g, Traes_6AL_169819CDF,
Traes_5DS_4B4856C4B, TRAES3BF037100030CFD_g, TRAES3BF089000200CFD_g, Traes_6AL_153804A7F, Traes_6AS_A06E89362, Traes_2BS_047CB59B6, Traes_3AS_F430E3873, Traes_2DS_1E5D12C77, Traes_7DS_3903D6368, Traes_6AL_E219EECF9, Traes_2DS_DE678DC0D, Traes_7DS_32DFD8F61, Traes_6AL_8C94AE87C, Traes_1BL_D49EB9AC0, Traes_2BL_ECAD1215B, Traes_7DL_D63DBB6C5, TRAES3BF001100080CFD_g, Traes_2DL_A034431E6, Traes_6AS_BC0BD9D84, Traes_5AL_2B7E30D44, Traes_2DL_C28B82677, Traes_3DL_1D86669CA, Traes_7DS_F10343A6D, Traes_2AL_CD7087A98, TRAES3BF046300200CFD_g,
TRAES3BF091600200CFD_g, Traes_6AS_999DF6AE7, Traes_5DL_ECD4B0CE1, TRAES3BF092000090CFD_g, Traes_7DL_702672926, Traes_2DS_45219068E, Traes_2DL_01D9C842D, Traes_2AS_4F5545ADB, Traes_1DS_89FDB944A, Traes_7AL_A28445E0B, Traes_2BL_FA727026F, Traes_1AL_53F1FB768, Traes_1AL_37CBE96BC, Traes_3AS_7D9D9AC60, Traes_4BS_8EA8E7D5D, Traes_6DL_2EC28BCDA, Traes_6AL_DA27ABCA61, TRAES3BF024700050CFD_g, Traes_6AS_F9770B3A1, Traes_5BS_051E309BD, Traes_6DS_5878FA87F, Traes_7AS_CF83EC708, Traes_2AS_FD9400CA8, Traes_2BL_004C94397, TRAES3BF072300150CFD_g,
Traes_6DS_AA2D87617, Traes_5DL_FB6BDF277, Traes_5AS_EBCF1BFD0, Traes_6DL_E84B04F49, Traes_6AL_D16774F7A, Traes_6AL_ED19B39CA, Traes_6BL_C802F81B8, Traes_1BS_44CE2D44E, Traes_2DL_8D783CC36, Traes_2DL_02A40DAE4, Traes_4BL_7932496B3, Traes_7DS_C57700C97, Traes_2BL_B1E514D52, Traes_1AL_49CB6A690, TRAES3BF035900150CFD_g, Traes_7DL_169CD87B0, Traes_7BL_71504462E, Traes_2DL_DAAE7AFAF, Traes_1AS_0BA9E9422, Traes_5BL_68CEFB937, Traes_5DL_C70900421, TRAES3BF035200240CFD_g, Traes_7DL_EA47C359F, Traes_1BL_878D456B8, Traes_5DS_78D193207,
Traes_6DS_5A1C3F7C4, Traes_7DS_B8D8503091, Traes_5BS_31AC7FC5F, TRAES3BF016800060CFD_g, EPlTAEG00000006289, Traes_2DL_0596955A6, Traes_7DL_2EB3442BE, Traes_6DS_82E1E85A4, Traes_6BL_C6765BF18, Traes_2DL_D4AAE1E4C, Traes_5BL_46BE940B0, Traes_3AL_7E1F8AC6D, Traes_1AL_05087C139, Traes_7DL_552531E82, Traes_5BL_6B8BFD9CC, Traes_4BL_27B9E4CE6, Traes_1DS_8781D3C6C, Traes_6AS_E4353C2F7, Traes_1BL_9374B86B2, Traes_3B_5DAEC6587, Traes_1BL_DF66FC4FE, Traes_4AL_E44957DDF, Traes_2AS_AB7D6227B, Traes_3DL_A3D46AF86, Traes_6DS_0F1335DA2,
Traes_7BS_DA5EE1BE2, Traes_1DL_CEBABA8C5, Traes_4DL_A7C1B0A43, Traes_2BS_CA4347B40, Traes_2AS_82A750758, Traes_2DS_9F0271D1E, Traes_1BL_690A38104, Traes_7AS_4393C73C0, Traes_7DS_7EECD7F6A, Traes_5BL_14A4B3A52, Traes_6DS_71FC68F86, Traes_4BS_3D13A20D9, Traes_4AS_29B90F2D2, TRAES3BF064900010CFD_g, Traes_6BL_503A71C96, Traes_1AL_9FF977DBD, Traes_5DL_CA09C31F9, Traes_2AS_46D52F2BB, Traes_1AL_68BD4719C, Traes_6DS_F359F2588, Traes_4BS_D8BE6CE75, Traes_4AL_4918EEEF1, Traes_5AL_E97736ABB, Traes_2BL_082F3D3181, Traes_6DL_4AF1E2B10,
Traes_2AS_E7FED0F00, Traes_4AL_3A456F2AB, Traes_2BS_C8843DDB4, Traes_5AS_1DE0F7494, Traes_1DS_69AD03EFF, TRAES3BF031600040CFD_g, Traes_6AS_663ECDFB13, Traes_7BS_47B8FC9CB, Traes_5BS_47DF8FE89, Traes_6AS_75C6428051, Traes_2DL_F600B5FDF, EPlTAEG00000005259, Traes_6DL_C44F19089, TRAES3BF045500040CFD_g, Traes_1BS_A64E4F602, Traes_6DL_645F3CB95, Traes_5DL_DBCE03B4F, TRAES3BF154700090CFD_g, Traes_4BS_7B61E08FC, Traes_5DL_6FDE60001, Traes_2AS_D3B877D1C, Traes_5AL_195A23411, TRAES3BF069600190CFD_g, Traes_4BL_3DAE76EA5, Traes_5AS_03357C7A7,
Traes_2AS_88D6A69DD, TRAES3BF168400200CFD_g, TRAES3BF099900110CFD_g, Traes_6BL_BB4735D10, Traes_7AS_88C3673B0, Traes_1BS_6099E73AD, TRAES3BF029600010CFD_g, Traes_2BL_1A860E27F, Traes_2DL_263822AF4, Traes_2AS_2E2D68020, Traes_7AS_714D2116D, Traes_7DS_B06CC6A9E, Traes_5AL_7B1C0342F, Traes_4BS_9953453B0, TRAES3BF003200150CFD_g, Traes_6AS_8A865BB1E, TRAES3BF114000040CFD_g, Traes_4BL_D98E5FD58, Traes_3B_DEBFF21E0, Traes_6AL_56F93B2D7, Traes_5BS_9E8C8FAB0, Traes_4AL_B68D8BBCF, TRAES3BF012600140CFD_g, Traes_3AL_35E911DAB, Traes_1AL_668C0A611,
TRAES3BF069300040CFD_g, Traes_5DL_67A38E9B7, Traes_2AS_52D58DF7F, Traes_4DS_EAB9A69C5, Traes_3AS_D2DB116A9, Traes_5BL_9D08684D4, Traes_4AL_BF788C5DA, Traes_2BL_269E2CEF3, TRAES3BF045500050CFD_g, Traes_5BL_097A68729, TRAES3BF068500010CFD_g, Traes_4DS_DD567B06C, Traes_5BL_802DCCCC5, Traes_2BL_BC1EDA50A, Traes_7AL_7B2017846, TRAES3BF029000060CFD_g, Traes_2BS_F64FA694B, Traes_7DL_DC3534E19, Traes_2DL_C7CEEBC5C1, Traes_5BL_023F3390F, Traes_1AS_8CCEFEF11, Traes_2DS_0CEA664A3, Traes_4DL_432679512, TRAES3BF076800060CFD_g, Traes_7DL_5D8AF9664,
Traes_7DS_FE1824B12, Traes_6AL_38BACA187, Traes_2DL_EE95D18C5, TRAES3BF117800060CFD_g, Traes_1BS_BBFD7314A, Traes_6AS_328702561, Traes_6AL_535D22F5B, Traes_1AL_68DD2EA1E, Traes_6AS_4C2F64614, Traes_4AS_C8375B5E7, Traes_2AL_1CDBDA918, Traes_4DS_5FF646FC1, Traes_1DS_3FBF46F31, Traes_6DL_64573D0A6, Traes_4AL_59B858338, Traes_6BS_21ED7AD44, Traes_2DS_FBA628ADA, Traes_2AS_79863583E, EPlTAEG00000008988, Traes_4BS_90A45EF03, Traes_2BL_6793BABC7, Traes_1AL_75F9151A0, Traes_4AL_170182078, Traes_3B_2857E5C6E, Traes_2AL_4E67C58C2,
Traes_5BL_CF92DFA60, Traes_2DL_D3723937B, Traes_2AL_63BE91CB7, Traes_4AL_B3963A0E7, Traes_6AL_0471E355C, Traes_7DL_583DF017B, Traes_5DL_BB69EAD36, Traes_4BS_294C55BC4, Traes_2DS_CAC18DAA3, TRAES3BF044000140CFD_g, Traes_4AL_4DBFBAFCB, Traes_5AL_6F77CFB03, TRAES3BF115600270CFD_g, TRAES3BF091600110CFD_g, Traes_2DL_0E11C7757, Traes_7DS_A988E3C9B, EPlTAEG00000002922, Traes_7DL_1D7E0206E, Traes_7AL_B9461A6A5, Traes_3AS_AA24D4461, Traes_2DS_3144316AD, Traes_1AL_399FDFAFE, Traes_5BL_14284AF4E, Traes_5DL_C88CFFA6D, Traes_6DL_70F5FEBAA
